Acacb
Organism: Rattus norvegicus (translated from human by orthology)
Identifier: O70151

Regulation collected from pathway and interaction resources:
1. Phosphorylation at Ser218 by Prkaa2 [HPRD, KEA, PhosphoSite, SIGNOR, phosphoELM; PMID 12413941, 14532170, 14613924, 20166139, 9148944]; Prkaa1 [HPRD, PhosphoSite, phosphoELM]